13616 (GEMsforTrophicLevels): Ascorbate and aldarate metabolism
Organism: Monodelphis domestica
16 reactions and 11 genes.

- hydroxide + monodehydroascorbate -> dehydroascorbic acid + H2O in the cytosol. HMR_6393, no gene assigned. PMID 11160563.
- ascorbate + lipoic acid <-> dehydroascorbic acid + dihydrolipoate in the cytosol. HMR_6394 (EC 1.8.5.-), no gene assigned. PMID 11160563.
- dehydroascorbic acid + H+ + NADPH -> ascorbate + NADP+ in the cytosol. HMR_6396, encoded by ENSMODG00000012212 or GLRX.
- ascorbate + 2 H+ + 2 O2- -> dehydroascorbic acid + 2 H2O2 in the cytosol. HMR_8619, no gene assigned.
- dehydroascorbic acid + 2 GSH -> ascorbate + GSSG in the cytosol. HMR_8620, no gene assigned.
- dehydroascorbic acid + H2O -> 2,3-diketo-L-gulonate in the cytosol. HMR_8621, no gene assigned.
- 2,3-diketo-L-gulonate + H2O -> CO2 + L-lyxonate in the cytosol. HMR_8622, no gene assigned.
- 2,3-diketo-L-gulonate + H2O -> CO2 + L-xylonate in the cytosol. HMR_8623, no gene assigned.
- 2,3-diketo-L-gulonate + H2O2 -> 2 H+ + oxalate + threonate in the cytosol. HMR_8624, no gene assigned.
- 2,3-diketo-L-gulonate + H2O -> H+ + L-erythrulose + oxalate in the cytosol. HMR_8625, no gene assigned.
- H2O + lipoyllysine <-> lipoic acid + lysine in the cytosol. HMR_6405 (EC 3.1.1.13), encoded by CEL or ENSMODG00000019646. PMID 2502979.
- D-glucurono-6,3-lactone + H2O <-> glucuronate + H+ in the endoplasmic reticulum. HMR_8345, no gene assigned.
- H2O + L-gulono-1,4-lactone <-> H+ + L-gulonate in the endoplasmic reticulum. HMR_8346, encoded by ENSMODG00000000375.
- D-glucurono-6,3-lactone + H+ + NADPH <-> L-gulono-1,4-lactone + NADP+ in the cytosol. HMR_8348, no gene assigned.
- L-gulono-1,4-lactone + O2 <-> H2O2 + L-xylo-Hexulonolactone in the cytosol. L-gulono-1,4-lactone:oxygen 2-oxidoreductase (EC 1.1.3.8), no gene assigned.
- D-glucurono-6,3-lactone + 2 H2O + NAD+ -> D-glucarate + 3 H+ + NADH in the cytosol. HMR_8349 (EC 1.2.1.3), encoded by ENSMODG00000000455 or ALDH7A1 or ALDH9A1 or ALDH3A2 or ALDH2 or ALDH1B1.